# alpha-Linolenic acid metabolism - Moritella yayanosii
KEGG pathway mya00592
Organism: Moritella yayanosii (Prokaryotes > Bacteria > other Gammaproteobacteria > Moritella)
Genes are placed on KEGG's reference pathway by orthology. The organism may not use every step.
Class: Metabolism > Lipid metabolism

Reactions:
  3-Oxo-OPC8-CoA => OPC6-CoA. OPC6-CoA + Acetyl-CoA <=> CoA + 3-Oxo-OPC8-CoA (R07891, EC 2.3.1.16). Catalysed by acetyl-CoA acyltransferase: fadI (MORIYA_1650), fadA (MORIYA_2962).
  3-Oxo-OPC6-CoA => OPC4-CoA. OPC4-CoA + Acetyl-CoA <=> CoA + 3-Oxo-OPC6-CoA (R07895, EC 2.3.1.16). Catalysed by acetyl-CoA acyltransferase: fadI, fadA.
  3-Oxo-OPC4-CoA => (+)-7-Isojasmonic acid CoA. (+)-7-Isojasmonic acid CoA + Acetyl-CoA <=> CoA + 3-Oxo-OPC4-CoA (R07899, EC 2.3.1.16). Catalysed by acetyl-CoA acyltransferase: fadI, fadA.
  Phosphatidylcholine => (9Z,12Z,15Z)-Octadecatrienoic acid. Phosphatidylcholine + H2O <=> 1-Acyl-sn-glycero-3-phosphocholine + (9Z,12Z,15Z)-Octadecatrienoic acid (R07859, EC 3.1.1.4). Catalysed by phospholipase A1/A2: MORIYA_1550.
  Phosphatidylcholine => (9Z,12Z,15Z)-Octadecatrienoic acid. Phosphatidylcholine + H2O <=> 2-Acyl-sn-glycero-3-phosphocholine + (9Z,12Z,15Z)-Octadecatrienoic acid (R07860, EC 3.1.1.32). Catalysed by phospholipase A1/A2: MORIYA_1550.

Compounds on the reference map, across all species:
Phosphatidylcholine; (9S,13S,15Z)-12-Oxophyto-10,15-dienoate; (9Z,15Z)-(13S)-12,13-Epoxyoctadeca-9,11,15-trienoic acid; (9S,13S,15Z)-12-Oxo-10,11-dihydrophyto-15-enoate; 13(S)-HPOT; (9Z,12Z,15Z)-Octadecatrienoic acid; (-)-Jasmonic acid; 3-Hexenol; Methyl jasmonate; Stearidonic acid; Traumatic acid; Traumatin; 3-Hexenal; 12-Oxo-9(Z)-dodecenoic acid; 13(S)-HOT; (+)-7-Isojasmonic acid; (+)-7-Isomethyljasmonate; Etherolenic acid; Colnelenic acid; 9(S)-HPOT; 9-Oxononanoic acid; 3,6-Nonadienal; 9,10-EOT; 10-OPDA; 9(S)-HOT; OPC8-CoA; trans-2-Enoyl-OPC8-CoA; 3-Oxo-OPC8-CoA; OPC6-CoA; trans-2-Enoyl-OPC6-CoA; 3-Oxo-OPC6-CoA; OPC4-CoA; trans-2-Enoyl-OPC4-CoA; 3-Oxo-OPC4-CoA; (+)-7-Isojasmonic acid CoA; 2(R)-HPOT; 2(R)-HOT; Heptadecatrienal; Norlinolenic acid; Volicitin; 17-Hydroxylinolenic acid; (3Z)-Hex-3-en-1-yl acetate; 9-Hydroxy-12-oxo-10(E),15(Z)-octadecadienoic acid; 9-Hydroxy-12-oxo-15(Z)-octadecenoic acid
